Fatty acid beta-oxidation in Poecilia formosa

Class: Lipid metabolism. Proteins placed by automatic annotation (unreviewed entries).

Member: carnitine O-palmitoyltransferase (EC 2.3.1.21). Genes: ENSPFOG00000002310.2 (A0A087X975), ENSPFOG00000013670.2 (A0A087Y7H0), ENSPFOG00000014240.1 (A0A087Y8W3), ENSPFOG00000017666.2 (A0A087YIH1)
  (R)-carnitine + hexadecanoyl-CoA = O-hexadecanoyl-(R)-carnitine + CoA [RHEA:12661]
Member: carnitine O-palmitoyltransferase (EC 2.3.1.21); carnitine O-octanoyltransferase (EC 2.3.1.137). Genes: ENSPFOG00000016121.2 (A0A087YDT3)
  (R)-carnitine + hexadecanoyl-CoA = O-hexadecanoyl-(R)-carnitine + CoA [RHEA:12661]
  octanoyl-CoA + (R)-carnitine = O-octanoyl-(R)-carnitine + CoA [RHEA:17177]
  4,8-dimethylnonanoyl-CoA + (R)-carnitine = O-4,8-dimethylnonanoyl-(R)-carnitine + CoA [RHEA:44860]
  decanoyl-CoA + (R)-carnitine = O-decanoyl-(R)-carnitine + CoA [RHEA:44828]
  (R)-carnitine + octadecanoyl-CoA = O-octadecanoyl-(R)-carnitine + CoA [RHEA:44840]
  (R)-carnitine + (9Z)-octadecenoyl-CoA = O-(9Z)-octadecenoyl-(R)-carnitine + CoA [RHEA:44856]
  (9Z)-tetradecenoyl-CoA + (R)-carnitine = O-(9Z)-tetradecenoyl-(R)-carnitine + CoA [RHEA:44848]
  tetradecanoyl-CoA + (R)-carnitine = O-tetradecanoyl-(R)-carnitine + CoA [RHEA:44832]
  (5Z)-tetradecenoyl-CoA + (R)-carnitine = O-(5Z)-tetradecenoyl-(R)-carnitine + CoA [RHEA:44852]
  eicosanoyl-CoA + (R)-carnitine = O-eicosanoyl-(R)-carnitine + CoA [RHEA:44844]
  dodecanoyl-CoA + (R)-carnitine = O-dodecanoyl-R-carnitine + CoA [RHEA:40279]
Member: enoyl-CoA hydratase (EC 4.2.1.17); long-chain-3-hydroxyacyl-CoA dehydrogenase (EC 1.1.1.211). Genes: ENSPFOG00000017672.2 (A0A087YIF7)
  a (3S)-3-hydroxyacyl-CoA = a (2E)-enoyl-CoA + H2O [RHEA:16105]
  a 4-saturated-(3S)-3-hydroxyacyl-CoA = a (3E)-enoyl-CoA + H2O [RHEA:20724]
  (3S)-hydroxyhexadecanoyl-CoA + NAD(+) = 3-oxohexadecanoyl-CoA + NADH + H(+) [RHEA:31159]
  (3S)-hydroxydecanoyl-CoA + NAD(+) = 3-oxodecanoyl-CoA + NADH + H(+) [RHEA:31187]
  (3S)-hydroxyhexadecanoyl-CoA = (2E)-hexadecenoyl-CoA + H2O [RHEA:31163]
  (3S)-hydroxyoctanoyl-CoA + NAD(+) = 3-oxooctanoyl-CoA + NADH + H(+) [RHEA:31195]
  (3S)-hydroxytetradecanoyl-CoA + NAD(+) = 3-oxotetradecanoyl-CoA + NADH + H(+) [RHEA:31167]
  (3S)-3-hydroxydodecanoyl-CoA + NAD(+) = 3-oxododecanoyl-CoA + NADH + H(+) [RHEA:31179]
  (3S)-hydroxyoctanoyl-CoA = (2E)-octenoyl-CoA + H2O [RHEA:31199]
  (3S)-3-hydroxydodecanoyl-CoA = (2E)-dodecenoyl-CoA + H2O [RHEA:31075]
  a long-chain (3S)-3-hydroxy fatty acyl-CoA + NAD(+) = a long-chain 3-oxo-fatty acyl-CoA + NADH + H(+) [RHEA:52656]
  1'-[1,2-di-(9Z,12Z-octadecadienoyl)-sn-glycero-3-phospho]-3'-[1-(9Z,12Z-octadecadienoyl)-sn-glycero-3-phospho]-glycerol + (9Z,12Z)-octadecadienoyl-CoA = 1',3'-bis-[1,2-di-(9Z,12Z-octadecadienoyl)-sn-glycero-3-phospho]-glycerol + CoA [RHEA:43672]
  1'-[1,2-di-(9Z,12Z-octadecadienoyl)-sn-glycero-3-phospho]-3'-[1-(9Z,12Z-octadecadienoyl)-sn-glycero-3-phospho]-glycerol + (9Z)-octadecenoyl-CoA = 1'-[1,2-di-(9Z,12Z-octadecadienoyl)-sn-glycero-3-phospho]-3'-[1-(9Z,12Z-octadecadienoyl)-2-(9Z-octadecenoyl)-sn-glycero-3-phospho]-glycerol + CoA [RHEA:43676]
  1'-[1,2-di-(9Z,12Z-octadecadienoyl)-sn-glycero-3-phospho]-3'-[1-(9Z,12Z-octadecadienoyl)-sn-glycero-3-phospho]-glycerol + hexadecanoyl-CoA = 1'-[1,2-di-(9Z,12Z-octadecadienoyl)-sn-glycero-3-phospho]-3'-[1-(9Z,12Z-octadecadienoyl)-2-hexadecanoyl-sn-glycero-3-phospho]-glycerol + CoA [RHEA:43680]
Member: carnitine O-octanoyltransferase (EC 2.3.1.137). Genes: ENSPFOG00000016760.2 (A0A087YFS7)
  octanoyl-CoA + (R)-carnitine = O-octanoyl-(R)-carnitine + CoA [RHEA:17177]
  4,8-dimethylnonanoyl-CoA + (R)-carnitine = O-4,8-dimethylnonanoyl-(R)-carnitine + CoA [RHEA:44860]
Member: 3-hydroxyacyl-CoA dehydrogenase (EC 1.1.1.35); enoyl-CoA hydratase (EC 4.2.1.17); Delta(3)-Delta(2)-enoyl-CoA isomerase (EC 5.3.3.8). Genes: ENSPFOG00000007605.1 (A0A087XPB6)
  a (3S)-3-hydroxyacyl-CoA + NAD(+) = a 3-oxoacyl-CoA + NADH + H(+) [RHEA:22432]
  a 4-saturated-(3S)-3-hydroxyacyl-CoA = a (3E)-enoyl-CoA + H2O [RHEA:20724]
  a (3E)-enoyl-CoA = a 4-saturated (2E)-enoyl-CoA [RHEA:45228]
  a (3Z)-enoyl-CoA = a 4-saturated (2E)-enoyl-CoA [RHEA:45900]
  (3S)-hydroxyhexadecanoyl-CoA + NAD(+) = 3-oxohexadecanoyl-CoA + NADH + H(+) [RHEA:31159]
  (3S)-hydroxyhexanoyl-CoA = (2E)-hexenoyl-CoA + H2O [RHEA:30547]
  (3S)-hydroxydecanoyl-CoA = (2E)-decenoyl-CoA + H2O [RHEA:31191]
  (3S)-hydroxydecanoyl-CoA + NAD(+) = 3-oxodecanoyl-CoA + NADH + H(+) [RHEA:31187]
  (3E)-decenoyl-CoA = (2E)-decenoyl-CoA [RHEA:45752]
  (3E)-hexenoyl-CoA = (2E)-hexenoyl-CoA [RHEA:45736]
  (3S)-hydroxyhexadecanoyl-CoA = (2E)-hexadecenoyl-CoA + H2O [RHEA:31163]
  (3E,5Z)-tetradecadienoyl-CoA = (2E,5Z)-tetradecadienoyl-CoA [RHEA:47464]
  (3E,5Z)-octadienoyl-CoA = (2E,5Z)-octadienoyl-CoA [RHEA:49932]
  (3Z)-hexenoyl-CoA = (2E)-hexenoyl-CoA [RHEA:45748]
  (2E)-hexadecenedioyl-CoA + H2O = (3S)-hydroxyhexadecanedioyl-CoA [RHEA:40259]
  (3S)-hydroxyhexadecanedioyl-CoA + NAD(+) = 3-oxohexadecanedioyl-CoA + NADH + H(+) [RHEA:40267]
  (2S,3S)-3-hydroxy-2-methylbutanoyl-CoA = (2E)-2-methylbut-2-enoyl-CoA + H2O [RHEA:31119]
Member. Genes: ENSPFOG00000017808.2 (A0A087YIV2)
  (3E,5Z,8Z,11Z,14Z)-eicosapentaenoyl-CoA = (2E,4E,8Z,11Z,14Z)-eicosapentaenoyl-CoA [RHEA:45224]
  (3E,5Z)-octadienoyl-CoA = (2E,4E)-octadienoyl-CoA [RHEA:45244]
Other members. Genes: ENSPFOG00000004195.2 (A0A087XGW2)
